Organism: Homo sapiens

Predicted complexes listed under this subunit:
- WDR1, [this subunit] [hu.MAP3]
- SVIL, [this subunit] [hu.MAP3]
- TKTL2, [this subunit] [hu.MAP2]
- ANXA7, [this subunit] [hu.MAP2]
- PPA1, [this subunit] [Havugimana2012]
- ANXA7, ANXA11, [this subunit] [hu.MAP2]
- WDR1, PTGR3, JMY, GKN1, [this subunit] [hu.MAP3]
- ECI2, ECH1, MRI1, ATP5IF1, [this subunit] [hu.MAP2]

Subunit: CFL2